3,4-dihydroxybenzoate biosynthesis in Cyphellophora europaea CBS 101466

Class: Aromatic compound metabolism. Proteins placed by automatic annotation (unreviewed entries).

Sub-pathway: 3,4-dihydroxybenzoate from 3-dehydroquinate
Step 1 of 2: 3-dehydroquinate dehydratase (EC 4.2.1.10). Genes: qutE (HMPREF1541_07015, W2RTB2), qutE (HMPREF1541_09485, W2SC96)
  3-dehydroquinate = 3-dehydroshikimate + H2O [RHEA:21096]
